# Thiamine metabolism - Orrella marina
KEGG pathway boz00730
Organism: Orrella marina (Prokaryotes > Bacteria > Betaproteobacteria > Orrella)
Genes are placed on KEGG's reference pathway by orthology. The organism may not use every step.
Class: Metabolism > Metabolism of cofactors and vitamins

## Thiamine biosynthesis, prokaryotes, AIR (+ DXP/tyrosine) => TMP/TPP (module M00127, partly present)
Step 1: Sulfur-carrier protein => Adenylyl-[sulfur-carrier protein]. Reaction R07459. No gene is listed for this step.
Step 2: Adenylyl-[sulfur-carrier protein] => Thiocarboxy-[sulfur-carrier protein]. Reaction R07461. No gene is listed for this step.
Step 3: New starting compound: L-Tyrosine => Iminoglycine. Reaction R10246. No gene is listed for this step.
Step 4: 1-Deoxy-D-xylulose 5-phosphate + Iminoglycine + Thiocarboxy-[sulfur-carrier protein] => 2-[(2R,5Z)-2-Carboxy-4-methylthiazol-5(2H)-ylidene]ethyl phosphate. 1-Deoxy-D-xylulose 5-phosphate + Iminoglycine + Thiocarboxy-[sulfur-carrier protein] <=> 2-[(2R,5Z)-2-Carboxy-4-methylthiazol-5(2H)-ylidene]ethyl phosphate + Sulfur-carrier protein + 2 H2O (R10247, EC 2.8.1.10). Catalysed by thiazole synthase: DBV39_13025.
Step 5: 2-[(2R,5Z)-2-Carboxy-4-methylthiazol-5(2H)-ylidene]ethyl phosphate => 2-(2-Carboxy-4-methylthiazol-5-yl)ethyl phosphate. Reaction R09977. No gene is listed for this step.
Step 6: New starting compound: Aminoimidazole ribotide => 4-Amino-2-methyl-5-(phosphooxymethyl)pyrimidine. Aminoimidazole ribotide + S-Adenosyl-L-methionine <=> 4-Amino-2-methyl-5-(phosphooxymethyl)pyrimidine + 5'-Deoxyadenosine + L-Methionine + Formate + CO (R03472, EC 4.1.99.17). Catalysed by phosphomethylpyrimidine synthase: DBV39_13005.
Step 7: 4-Amino-2-methyl-5-(phosphooxymethyl)pyrimidine => 4-Amino-5-hydroxymethyl-2-methylpyrimidine diphosphate. ATP + 4-Amino-2-methyl-5-(phosphooxymethyl)pyrimidine <=> ADP + 4-Amino-5-hydroxymethyl-2-methylpyrimidine diphosphate (R04509, EC 2.7.4.7). Catalysed by hydroxymethylpyrimidine/phosphomethylpyrimidine kinase: DBV39_16990, thiD (DBV39_13030).
Step 8: 4-Amino-5-hydroxymethyl-2-methylpyrimidine diphosphate + 2-(2-Carboxy-4-methylthiazol-5-yl)ethyl phosphate => Thiamin monophosphate. 4-Amino-5-hydroxymethyl-2-methylpyrimidine diphosphate + 2-(2-Carboxy-4-methylthiazol-5-yl)ethyl phosphate <=> Thiamin monophosphate + Diphosphate + CO2 (R10712, EC 2.5.1.3). Catalysed by thiamine-phosphate pyrophosphorylase: DBV39_16985.
Step 9: Thiamin monophosphate => Thiamin diphosphate. ATP + Thiamin monophosphate <=> ADP + Thiamin diphosphate (R00617, EC 2.7.4.16). Catalysed by thiamine-monophosphate kinase: thiL (DBV39_12040).

## Thiamine salvage pathway, HMP/HET => TMP (module M00899, partly present)
Step 1: 5-(2-Hydroxyethyl)-4-methylthiazole => 4-Methyl-5-(2-phosphooxyethyl)thiazole. Reaction R04448. No gene is listed for this step.
Step 2: New starting compound: 4-Amino-5-hydroxymethyl-2-methylpyrimidine => 4-Amino-2-methyl-5-(phosphooxymethyl)pyrimidine. ATP + 4-Amino-5-hydroxymethyl-2-methylpyrimidine <=> ADP + 4-Amino-2-methyl-5-(phosphooxymethyl)pyrimidine (R03471, EC 2.7.1.49). Catalysed by hydroxymethylpyrimidine/phosphomethylpyrimidine kinase: DBV39_16990, thiD.
Step 3: 4-Amino-2-methyl-5-(phosphooxymethyl)pyrimidine => 4-Amino-5-hydroxymethyl-2-methylpyrimidine diphosphate. Reaction R04509 (DBV39_16990, thiD), as in step 7 of module M00127.
Step 4: 4-Amino-5-hydroxymethyl-2-methylpyrimidine diphosphate + 4-Methyl-5-(2-phosphooxyethyl)thiazole => Thiamin monophosphate. 4-Amino-5-hydroxymethyl-2-methylpyrimidine diphosphate + 4-Methyl-5-(2-phosphooxyethyl)thiazole <=> Diphosphate + Thiamin monophosphate (R03223, EC 2.5.1.3). Catalysed by thiamine-phosphate pyrophosphorylase: DBV39_16985.

## Further reactions
* Thiamin monophosphate => Thiamine. Thiamin monophosphate + H2O <=> Thiamine + Orthophosphate (R02135, EC 3.1.3.100). Catalysed by ribosome biogenesis GTPase / thiamine phosphate phosphatase: rsgA (DBV39_07420).
* Thiamin diphosphate => Thiamin monophosphate. Thiamin diphosphate + H2O <=> Thiamin monophosphate + Orthophosphate (R00615, EC 3.6.1.-). Catalysed by ribosome biogenesis GTPase / thiamine phosphate phosphatase: rsgA.
* Thiamin diphosphate => Thiamin triphosphate. Thiamin diphosphate + ADP <=> Thiamin triphosphate + AMP (R11319, EC 2.7.4.3). Catalysed by adenylate kinase: DBV39_06190.
* Thiamine => 4-Amino-5-hydroxymethyl-2-methylpyrimidine + 5-(2-Hydroxyethyl)-4-methylthiazole. Thiamine + H2O <=> 4-Amino-5-hydroxymethyl-2-methylpyrimidine + 5-(2-Hydroxyethyl)-4-methylthiazole + H+ (R02133, EC 3.5.99.2). Catalysed by thiaminase (transcriptional activator TenA): tenA (DBV39_16320).
* 4-Amino-5-aminomethyl-2-methylpyrimidine => 4-Amino-5-hydroxymethyl-2-methylpyrimidine. 4-Amino-5-aminomethyl-2-methylpyrimidine + H2O <=> 4-Amino-5-hydroxymethyl-2-methylpyrimidine + Ammonia (R09993, EC 3.5.99.2). Catalysed by thiaminase (transcriptional activator TenA): tenA.
* D-Glyceraldehyde 3-phosphate + Pyruvate => 1-Deoxy-D-xylulose 5-phosphate. Pyruvate + D-Glyceraldehyde 3-phosphate <=> 1-Deoxy-D-xylulose 5-phosphate + CO2 (R05636, EC 2.2.1.7). Catalysed by 1-deoxy-D-xylulose-5-phosphate synthase: DBV39_01465.
* [Enzyme]-cysteine + L-Cysteine => [Enzyme]-S-sulfanylcysteine. [Enzyme]-cysteine + L-Cysteine <=> [Enzyme]-S-sulfanylcysteine + L-Alanine (R07460, EC 2.8.1.7). Catalysed by cysteine desulfurase: DBV39_05975.
